Phospholipid metabolism in Carnobacterium viridans

Class: Lipid metabolism. Proteins placed by automatic annotation (unreviewed entries).

Member: acyl phosphate:glycerol-3-phosphate acyltransferase (EC 2.3.1.275). Genes: plsY (SAMN04487752_0702, A0A1H0Y4U2)
  an acyl phosphate + sn-glycerol 3-phosphate = a 1-acyl-sn-glycero-3-phosphate + phosphate [RHEA:34075]
Member: phosphate acyltransferase (EC 2.3.1.274). Genes: plsX (SAMN04487752_0457, A0A1H0XT67)
  a fatty acyl-[ACP] + phosphate = an acyl phosphate + holo-[ACP] [RHEA:42292]
